Pathway: Cysteine and methionine metabolism - Candidatus Blochmanniella camponoti
KEGG pathway bhb00270
Organism: Candidatus Blochmanniella camponoti (Prokaryotes > Bacteria > Enterobacteria > Blochmanniella)
Derived from the reference map by orthology, which does not show that the pathway is active here.
Class: Metabolism > Amino acid metabolism

[Methionine biosynthesis, aspartate => homoserine => methionine (module M00017, complete in this genome)]
Step 1: L-Aspartate => 4-Phospho-L-aspartate. ATP + L-Aspartate <=> ADP + 4-Phospho-L-aspartate (R00480, EC 2.7.2.4). Catalysed by bifunctional aspartokinase / homoserine dehydrogenase 1: thrA (M9394_02160).
Step 2: 4-Phospho-L-aspartate => L-Aspartate 4-semialdehyde. L-Aspartate 4-semialdehyde + Orthophosphate + NADP+ <=> 4-Phospho-L-aspartate + NADPH + H+ (R02291, EC 1.2.1.11). Catalysed by aspartate-semialdehyde dehydrogenase: asd (M9394_01255).
Step 3: L-Aspartate 4-semialdehyde <=> L-Homoserine. L-Homoserine + NAD+ <=> L-Aspartate 4-semialdehyde + NADH + H+ (R01773, EC 1.1.1.3). Catalysed by bifunctional aspartokinase / homoserine dehydrogenase 1: thrA. Alternatively: L-Homoserine + NADP+ <=> L-Aspartate 4-semialdehyde + NADPH + H+ (R01775, EC 1.1.1.3). Catalysed by bifunctional aspartokinase / homoserine dehydrogenase 1: thrA.
Step 4: L-Homoserine <=> O-Succinyl-L-homoserine. Succinyl-CoA + L-Homoserine <=> CoA + O-Succinyl-L-homoserine (R01777, EC 2.3.1.46). Catalysed by homoserine O-succinyltransferase/O-acetyltransferase: metA (M9394_01580).
Step 5: O-Succinyl-L-homoserine => L-Cystathionine. O-Succinyl-L-homoserine + L-Cysteine <=> L-Cystathionine + Succinate (R03260, EC 2.5.1.48). Catalysed by cystathionine gamma-synthase: metB (M9394_01395).
Step 6: From the product of step 3: L-Homoserine => O-Phospho-L-homoserine. ATP + L-Homoserine <=> ADP + O-Phospho-L-homoserine (R01771, EC 2.7.1.39). Catalysed by homoserine kinase: thrB (M9394_02165).
Step 7: O-Phospho-L-homoserine => L-Cystathionine. Reaction R13363. No gene is listed for this step.
Step 8: L-Cystathionine => L-Homocysteine. L-Cystathionine + H2O <=> L-Homocysteine + Ammonia + Pyruvate (R01286, EC 4.4.1.13). Catalysed by cysteine-S-conjugate beta-lyase: metC (M9394_01925).
Step 9: L-Homocysteine => L-Methionine. 5-Methyltetrahydropteroyltri-L-glutamate + L-Homocysteine <=> Tetrahydropteroyltri-L-glutamate + L-Methionine (R04405, EC 2.1.1.14). Catalysed by 5-methyltetrahydropteroyltriglutamate--homocysteine methyltransferase: metE (M9394_01555).

[Cysteine biosynthesis, serine => cysteine (module M00021, complete in this genome)]
Step 1: L-Serine <=> O-Acetyl-L-serine. L-Serine + Acetyl-CoA <=> O-Acetyl-L-serine + CoA (R00586, EC 2.3.1.30). Catalysed by serine O-acetyltransferase: cysE (M9394_01420).
Step 2: O-Acetyl-L-serine + Hydrogen sulfide => L-Cysteine. O-Acetyl-L-serine + Hydrogen sulfide <=> L-Cysteine + Acetate (R00897, EC 2.5.1.47). Catalysed by cysteine synthase: cysK (M9394_00900).

[Further reactions]
L-Methionine => S-Adenosyl-L-methionine. Orthophosphate + Diphosphate + S-Adenosyl-L-methionine <=> ATP + L-Methionine + H2O (R00177, EC 2.5.1.6). Catalysed by S-adenosylmethionine synthetase: metK (M9394_02875).
L-Homoserine => O-Acetyl-L-homoserine. Acetyl-CoA + L-Homoserine <=> CoA + O-Acetyl-L-homoserine (R01776, EC 2.3.1.31). Catalysed by homoserine O-succinyltransferase/O-acetyltransferase: metA.
O-Acetyl-L-homoserine => L-Homocysteine. O-Acetyl-L-homoserine + Thiosulfate + Thioredoxin + H+ <=> L-Homocysteine + Sulfite + Thioredoxin disulfide + Acetate (R02026). Catalysed by cystathionine gamma-synthase: metB.
O-Acetyl-L-homoserine => L-Cystathionine. O-Acetyl-L-homoserine + L-Cysteine <=> L-Cystathionine + Acetate (R03217, EC 2.5.1.48). Catalysed by cystathionine gamma-synthase: metB.
O-Succinyl-L-homoserine => 2-Oxobutanoate. O-Succinyl-L-homoserine + H2O <=> 2-Oxobutanoate + Succinate + Ammonia (R00999, EC 2.5.1.48). Catalysed by cystathionine gamma-synthase: metB.
O-Succinyl-L-homoserine => L-Homocysteine. O-Succinyl-L-homoserine + Hydrogen sulfide <=> L-Homocysteine + Succinate (R01288, EC 2.5.1.48). Catalysed by cystathionine gamma-synthase: metB.
L-Cysteine <=> Pyruvate. L-Cysteine + H2O <=> Hydrogen sulfide + Pyruvate + Ammonia (R00782, EC 4.4.1.13). Catalysed by cysteine-S-conjugate beta-lyase: metC.
L-Cystine => Thiocysteine. L-Cystine + H2O <=> Pyruvate + Ammonia + Thiocysteine (R02408, EC 4.4.1.13). Catalysed by cysteine-S-conjugate beta-lyase: metC.
O-Phospho-L-serine <=> 3-Phosphonooxypyruvate. O-Phospho-L-serine + 2-Oxoglutarate <=> 3-Phosphonooxypyruvate + L-Glutamate (R04173, EC 2.6.1.52). Catalysed by phosphoserine aminotransferase: serC (M9394_00240).
O-Phospho-L-serine => L-Cysteine. O-Phospho-L-serine + Hydrogen sulfide <=> L-Cysteine + Orthophosphate (R07274, EC 2.5.1.47). Catalysed by cysteine synthase: cysK.

[Modules complete in this genome]
Cysteine biosynthesis, serine => cysteine (M00021)
Methionine biosynthesis, aspartate => homoserine => methionine (M00017)
